One subsystem of Haecon_GEMv04 (haecon-GEM), a genome-scale metabolic model of Haemonchus contortus: 26 reactions and 14 genes.

reaction | equation | compartment | EC | gene rule | PMID
MAR07202 | UDP-galactose + Xyl-L-Ser-[protein] -> Gal-Xyl-L-Ser-[protein] + H+ + UDP | Golgi apparatus | 2.4.1.133 | V3C99_000313 | -
MAR07203 | Gal-Xyl-L-Ser-[protein] + UDP-galactose -> Gal2-Xyl-L-Ser-[protein] + H+ + UDP | Golgi apparatus | 2.4.1.134 | V3C99_013071 | -
MAR07205 | Gal2-Xyl-L-Ser-[protein] + UDP-glucuronate -> 3-beta-D-glucuronosyl-3-beta-D-galactosyl-4-beta-D-galactosyl-O-beta-D-xylosylprotein + H+ + UDP | Golgi apparatus | 2.4.1.135 | V3C99_011863 | -
MAR07207 | 3-beta-D-glucuronosyl-3-beta-D-galactosyl-4-beta-D-galactosyl-O-beta-D-xylosylprotein + UDP-N-acetylglucosamine -> H+ + heparan sulfate, precursor 1 + UDP | Golgi apparatus | 2.4.1.223 | V3C99_000675 | -
MAR07209 | heparan sulfate, precursor 2 + UDP-N-acetylglucosamine -> H+ + heparan sulfate, precursor 3 + UDP | Golgi apparatus | 2.4.1.223, 2.4.1.224, 2.4.1.225 | V3C99_000675 or V3C99_011950 | -
MAR07211 | heparan sulfate, precursor 4 + UDP-N-acetylglucosamine -> H+ + heparan sulfate, precursor 5 + UDP | Golgi apparatus | 2.4.1.223, 2.4.1.224, 2.4.1.225 | V3C99_000675 or V3C99_011950 | -
MAR07213 | heparan sulfate, precursor 6 + UDP-N-acetylglucosamine -> H+ + heparan sulfate, precursor 7 + UDP | Golgi apparatus | 2.4.1.223, 2.4.1.224, 2.4.1.225 | V3C99_000675 or V3C99_011950 | -
MAR07215 | heparan sulfate, precursor 8 + UDP-N-acetylglucosamine -> H+ + heparan sulfate, precursor 9 + UDP | Golgi apparatus | 2.4.1.223, 2.4.1.224, 2.4.1.225 | V3C99_000675 or V3C99_011950 | -
MAR07216 | 4 H2O + heparan sulfate, precursor 9 + 4 PAPS -> 4 acetate + 4 H+ + heparan sulfate, precursor 10 + 4 PAP | Golgi apparatus | 2.8.2.8 | V3C99_007526 | -
heparosan-N-sulfate-D-glucuronate glucurono-5-epimerase | heparan sulfate, precursor 10 -> heparan sulfate, precursor 11 | Golgi apparatus | 5.1.3.17 | V3C99_002445 | -
MAR07218 | heparan sulfate, precursor 11 + 2 PAPS -> 2 H+ + heparan sulfate, precursor 12 + 2 PAP | Golgi apparatus | 2.8.2.- | V3C99_019170 | -
MAR07219 | heparan sulfate, precursor 12 + 3 PAPS -> 3 H+ + heparan sulfate, precursor 13 + 3 PAP | Golgi apparatus | 2.8.2.- | V3C99_012297 | -
MAR07220 | heparan sulfate, precursor 13 + PAPS -> H+ + heparan sulfate, precursor 14 + PAP | Golgi apparatus | 2.8.2.23 | V3C99_010508 | -
MAR07221 | heparan sulfate, precursor 14 + PAPS -> H+ + heparan sulfate, precursor 15 + PAP | Golgi apparatus | 2.8.2.23, 2.8.2.29 | V3C99_009590 or V3C99_010200 | -
MAR07222 | heparan sulfate, precursor 15 + PAPS -> H+ + heparan sulfate proteoglycan + PAP | Golgi apparatus | 2.8.2.23, 2.8.2.30 | V3C99_009590 or V3C99_010200 or V3C99_010508 | -
MAR07490 | chondroitin sulfate C (GalNAc6S-GlcA) and D (GlcNAc6S-GlcA2S), precursor 1 + 2 PAPS -> chondroitin sulfate E (GalNAc4,6diS-GlcA), precursor 2 + 2 H+ + 2 PAP | Golgi apparatus | - | - | -
MAR07493 | chondroitin sulfate E (GalNAc4,6diS-GlcA), precursor 2 + UDP-glucuronate -> chondroitin sulfate E (GalNAc4,6diS-GlcA), precursor 3 + H+ + UDP | Golgi apparatus | 2.4.1.175, 2.4.1.226 | V3C99_002661 or V3C99_003240 | -
MAR07494 | chondroitin sulfate E (GalNAc4,6diS-GlcA), precursor 3 + UDP-N-acetylglucosamine -> chondroitin sulfate E (GalNAc4,6diS-GlcA), precursor 4 + H+ + UDP | Golgi apparatus | 2.4.1.226 | V3C99_002661 or V3C99_003240 | -
MAR07495 | chondroitin sulfate A (GalNAc4S-GlcA), B (IdoA2S-GalNAc4S), and E (GalNAc4,6diS-GlcA), precursor 1 + UDP-glucuronate -> chondroitin sulfate A (GalNAc4S-GlcA) and B (IdoA2S-GalNAc4S), precursor 2 + H+ + UDP | Golgi apparatus | 2.4.1.175, 2.4.1.226 | V3C99_002661 or V3C99_003240 | -
MAR07496 | chondroitin sulfate A (GalNAc4S-GlcA) and B (IdoA2S-GalNAc4S), precursor 2 + UDP-N-acetylglucosamine -> chondroitin sulfate A (GalNAc4S-GlcA) and B (IdoA2S-GalNAc4S), precursor 3 + H+ + UDP | Golgi apparatus | 2.4.1.226 | V3C99_002661 or V3C99_003240 | -
MAR07497 | chondroitin sulfate A (GalNAc4S-GlcA) and B (IdoA2S-GalNAc4S), precursor 3 -> chondroitin sulfate B (IdoA2S-GalNAc4S), precursor 4 | Golgi apparatus | - | - | -
MAR07520 | chondroitin sulfate C (GalNAc6S-GlcA) and D (GlcNAc6S-GlcA2S), precursor 1 + UDP-glucuronate -> chondroitin sulfate C (GalNAc6S-GlcA), precursor 2 + H+ + UDP | Golgi apparatus | 2.4.1.175, 2.4.1.226 | V3C99_002661 or V3C99_003240 | -
MAR07521 | chondroitin sulfate C (GalNAc6S-GlcA), precursor 2 + UDP-N-acetylglucosamine -> chondroitin sulfate C (GalNAc6S-GlcA), precursor 3 + H+ + UDP | Golgi apparatus | 2.4.1.226 | V3C99_002661 or V3C99_003240 | -
MAR07535 | chondroitin sulfate D (GlcNAc6S-GlcA2S) precursor 2 + UDP-glucuronate -> chondroitin sulfate D (GlcNAc6S-GlcA2S), precursor 3 + H+ + UDP | Golgi apparatus | 2.4.1.175, 2.4.1.226 | V3C99_002661 or V3C99_003240 | -
MAR07536 | chondroitin sulfate D (GlcNAc6S-GlcA2S), precursor 3 + UDP-N-acetylglucosamine -> chondroitin sulfate D (GlcNAc6S-GlcA2S), precursor 4 + H+ + UDP | Golgi apparatus | 2.4.1.226 | V3C99_002661 or V3C99_003240 | -
MAR07554 | chondroitin sulfate E (GalNAc4,6diS-GlcA), precursor 5b + PAPS -> chondroitin sulfate E (GalNAc4,6diS-GlcA) proteoglycan + H+ + PAP | Golgi apparatus | - | - | 10956661

Subsystem: Chondroitin / heparan sulfate biosynthesis